Metabolic network seed_Seed160488_1 of Pseudomonas putida (strain ATCC 47054 / DSM 6125 / CFBP 8728 / NCIMB 11950 / KT2440): one group of reactions.

- ATP:L-glutamate 5-phosphotransferase (rxn00179): ADP + L-glutamyl 5-phosphate <=> ATP + L-glutamate [cytoplasm]. Genes: peg.682
- ATP:(R)-glycerate 3-phosphotransferase (rxn01102): ADP + H(+) + (2R)-3-phosphoglycerate <=> (R)-glycerate + ATP [cytoplasm]. Genes: peg.4246 or peg.3152
- ATP:L-homoserine O-phosphotransferase (rxn01300): ADP + O-phospho-L-homoserine + H(+) <=> ATP + L-homoserine [cytoplasm]. Genes: peg.121
- ATP:NAD+ 2'-phosphotransferase (rxn00077): ADP + NADP(+) + H(+) <=> NAD(+) + ATP [cytoplasm]. Genes: peg.1992
- NAD kinase (dTTP) (rxn10060): NAD(+) + dTTP <=> NADP(+) + dTDP + H(+) [cytoplasm]. Genes: peg.1992
- ATP:dTDP phosphotransferase (rxn01512): ADP + dTTP <=> ATP + dTDP [cytoplasm]. Genes: peg.840
- ATP:dUDP phosphotransferase (rxn01678): ADP + dUTP <=> ATP + dUDP [cytoplasm]. Genes: peg.840
- ATP:dCDP phosphotransferase (rxn01673): ADP + dCTP <=> ATP + dCDP [cytoplasm]. Genes: peg.840
- ATP:dADP phosphotransferase (rxn00839): ADP + dATP <=> ATP + dADP [cytoplasm]. Genes: peg.840
- ATP:4-amino-2-methyl-5-phosphomethylpyrimidine phosphotransferase (rxn03108): 4-amino-2-methyl-5-(diphosphooxymethyl)pyrimidine + ADP <=> 4-amino-2-methyl-5-(phosphooxymethyl)pyrimidine + ATP [cytoplasm]. Genes: peg.4717
- ATP:pantothenate 4'-phosphotransferase (rxn12510): ADP + H(+) + (R)-4'-phosphopantothenate <=> ATP + (R)-pantothenate [cytoplasm]. Genes: peg.434
- ATP:pyruvate,water phosphotransferase (rxn00147): ATP + pyruvate + H2O => AMP + 2 H(+) + phosphoenolpyruvate + phosphate [cytoplasm]. Genes: peg.2062
- ATP:pyridoxal 5'-phosphotransferase (rxn01807): ADP + H(+) + pyridoxamine 5'-phosphate <=> ATP + pyridoxamine [cytoplasm]. Genes: peg.5288
- ATP:pyridoxal 5'-phosphotransferase (rxn00124): ADP + pyridoxal 5'-phosphate + H(+) <=> ATP + pyridoxal [cytoplasm]. Genes: peg.5288
- ATP:pyridoxine 5'-phosphotransferase (rxn01396): ADP + H(+) + pyridoxine 5'-phosphate <=> ATP + pyridoxine [cytoplasm]. Genes: peg.5288
- ATP:pyruvate 2-O-phosphotransferase (rxn00148): ADP + H(+) + phosphoenolpyruvate <=> ATP + pyruvate [cytoplasm]. Genes: peg.1351 or peg.4247
- ATP:shikimate 3-phosphotransferase (rxn01739): ADP + 3-phosphoshikimate + H(+) <=> ATP + shikimate [cytoplasm]. Genes: peg.5010
- ATP:2,3,2',3'-tetrakis(3-hydroxytetradecanoyl)-D-glucosaminyl-beta-D-1,6-glucosaminyl-alpha-phosphate 4-O'-phosphotransferase (rxn03181): ADP + H(+) + lipid IVA (E. coli) <=> ATP + lipid A disaccharide (E. coli) [cytoplasm]. Genes: peg.1885
- ATP:thiamine diphosphotransferase (rxn00440): AMP + H(+) + thiamine diphosphate <=> ATP + thiamine [cytoplasm]
- ATP:thiamin-phosphate phosphotransferase (rxn00438): ADP + thiamine diphosphate <=> ATP + thiamine phosphate [cytoplasm]. Genes: peg.512
- ATP:dUMP phosphotransferase (rxn01517): ADP + dUDP <=> ATP + dUMP [cytoplasm]. Genes: peg.1580
- ATP:beta-D-glucose 6-phosphotransferase (rxn01169): beta-D-glucose 6-phosphate + ADP + H(+) <=> beta-D-glucose + ATP [cytoplasm]. Genes: peg.1002
- diacylglycerol kinase (n-C14:0) (rxn08295): ADP + 1,2-ditetradecanoyl-sn-glycerol 3-phosphate <=> ATP + 1,2 ditetradecanoylglycerol [cytoplasm]. Genes: peg.1623 or peg.2947
- diacylglycerol kinase (n-C16:0) (rxn08297): ADP + 1,2-dihexadecanoyl-sn-glycerol 3-phosphate <=> ATP + 1,2-dihexadecanoyl-sn-glycerol [cytoplasm]. Genes: peg.1623 or peg.2947
- diacylglycerol kinase (n-C18:0) (rxn08299): ADP + 1,2-dioctadecanoyl-sn-glycerol 3-phosphate <=> ATP + 1,2-dioctadecanoylglycerol [cytoplasm]. Genes: peg.1623 or peg.2947
- Phosphatidylglycerol synthase (n-C14:0) (rxn09109): CMP + Phosphatidylglycerophosphate (ditetradecanoyl, n-C14:0) <=> sn-glycerol 3-phosphate + CDP-1,2-ditetradecanoylglycerol [cytoplasm]. Genes: peg.4047
- Phosphatidylglycerol synthase (n-C14:1) (rxn09110): CMP + Phosphatidylglycerophosphate (ditetradec-7-enoyl, n-C14:1) <=> sn-glycerol 3-phosphate + CDP-1,2-ditetradec-7-enoylglycerol [cytoplasm]. Genes: peg.4047
- Phosphatidylglycerol synthase (n-C18:1) (rxn09114): CMP + Phosphatidylglycerophosphate (dioctadec-11-enoyl, n-C18:1) <=> sn-glycerol 3-phosphate + CDP-1,2-dioctadec-11-enoylglycerol [cytoplasm]. Genes: peg.4047
- Phosphatidylserine syntase (n-C12:0) (rxn09205): CDP-1,2-didodecanoylglycerol + L-serine => CMP + phosphatidylserine didodecanoyl [cytoplasm]. Genes: peg.4616
- Phosphatidylserine syntase (n-C14:0) (rxn09206): CDP-1,2-ditetradecanoylglycerol + L-serine => CMP + phosphatidylserine ditetradecanoyl [cytoplasm]. Genes: peg.4616
- Phosphatidylserine syntase (n-C14:1) (rxn09207): CDP-1,2-ditetradec-7-enoylglycerol + L-serine => CMP + phosphatidylserine ditetradec-7-enoyl [cytoplasm]. Genes: peg.4616
- Phosphatidylserine syntase (n-C16:1) (rxn09209): CDP-1,2-dihexadec-9-enoylglycerol + L-serine => CMP + phosphatidylserine dihexadec-9-enoyl [cytoplasm]. Genes: peg.4616
- Phosphatidylserine syntase (n-C18:1) (rxn09211): CDP-1,2-dioctadec-11-enoylglycerol + L-serine => CMP + phosphatidylserine dioctadec-11-enoyl [cytoplasm]. Genes: peg.4616
- isoheptadecanoyl-phosphatidate cytidylyltransferase (rxn10220): CTP + 1,2-diisoheptadecanoyl-sn-glycerol 3-phosphate <=> diphosphate + CDP-1,2-diisoheptadecanoylglycerol [cytoplasm]. Genes: peg.1583
- anteisoheptadecanoyl-phosphatidate cytidylyltransferase (rxn10221): CTP + 1,2-dianteisoheptadecanoyl-sn-glycerol 3-phosphate <=> diphosphate + CDP-1,2-dianteisoheptadecanoylglycerol [cytoplasm]. Genes: peg.1583
- isotetradecanoyl-phosphatidate cytidylyltransferase (rxn10222): CTP + 1,2-diisotetradecanoyl-sn-glycerol 3-phosphate <=> diphosphate + CDP-1,2-diisotetradecanoylglycerol [cytoplasm]. Genes: peg.1583
- isopentadecanoyl-phosphatidate cytidylyltransferase (rxn10223): CTP + 1,2-diisopentadecanoyl-sn-glycerol 3-phosphate <=> diphosphate + CDP-1,2-diisopentadecanoylglycerol [cytoplasm]. Genes: peg.1583
- anteisopentadecanoyl-phosphatidate cytidylyltransferase (rxn10224): CTP + 1,2-dianteisopentadecanoyl-sn-glycerol 3-phosphate <=> diphosphate + CDP-1,2-dianteisopentadecanoylglycerol [cytoplasm]. Genes: peg.1583
- isohexadecanoyl-phosphatidate cytidylyltransferase (rxn10225): CTP + 1,2-diisohexadecanoyl-sn-glycerol 3-phosphate <=> diphosphate + CDP-1,2-diisohexadecanoylglycerol [cytoplasm]. Genes: peg.1583
- isoheptadecanoyl-CDPdiacylglycerol-serine O-phosphatidyltransferase (rxn10226): L-serine + CDP-1,2-diisoheptadecanoylglycerol => CMP + Diisoheptadecanoylphosphatidylserine [cytoplasm]. Genes: peg.4616
- anteisoheptadecanoyl-CDPdiacylglycerol-serine O-phosphatidyltransferase (rxn10227): L-serine + CDP-1,2-dianteisoheptadecanoylglycerol => CMP + Dianteisoheptadecanoylphosphatidylserine [cytoplasm]. Genes: peg.4616
- isotetradecanoyl-CDPdiacylglycerol-serine O-phosphatidyltransferase (rxn10228): L-serine + CDP-1,2-diisotetradecanoylglycerol => CMP + Diisotetradecanoylphosphatidylserine [cytoplasm]. Genes: peg.4616
- isopentadecanoyl-CDPdiacylglycerol-serine O-phosphatidyltransferase (rxn10229): L-serine + CDP-1,2-diisopentadecanoylglycerol => CMP + Diisopentadecanoylphosphatidylserine [cytoplasm]. Genes: peg.4616
- anteisopentadecanoyl-CDPdiacylglycerol-serine O-phosphatidyltransferase (rxn10230): L-serine + CDP-1,2-dianteisopentadecanoylglycerol => CMP + Dianteisopentadecanoylphosphatidylserine [cytoplasm]. Genes: peg.4616
- isohexadecanoyl-CDPdiacylglycerol-serine O-phosphatidyltransferase (rxn10231): L-serine + CDP-1,2-diisohexadecanoylglycerol => CMP + Diisohexadecanoylphosphatidylserine [cytoplasm]. Genes: peg.4616
- isoheptadecanoyl-Diacylglycerol kinase (rxn10253): ADP + 1,2-diisoheptadecanoyl-sn-glycerol 3-phosphate <=> ATP + 1,2-Diisoheptadecanoyl-sn-glycerol [cytoplasm]. Genes: peg.1623 or peg.2947
- anteisoheptadecanoyl-Diacylglycerol kinase (rxn10254): ADP + 1,2-dianteisoheptadecanoyl-sn-glycerol 3-phosphate <=> ATP + 1,2-Dianteisoheptadecanoyl-sn-glycerol [cytoplasm]. Genes: peg.1623 or peg.2947
- isotetradecanoyl-Diacylglycerol kinase (rxn10255): ADP + 1,2-diisotetradecanoyl-sn-glycerol 3-phosphate <=> ATP + 1,2-Diisotetradecanoyl-sn-glycerol [cytoplasm]. Genes: peg.1623 or peg.2947
- isopentadecanoyl-Diacylglycerol kinase (rxn10256): ADP + 1,2-diisopentadecanoyl-sn-glycerol 3-phosphate <=> ATP + 1,2-Diisopentadecanoyl-sn-glycerol [cytoplasm]. Genes: peg.1623 or peg.2947
- anteisopentadecanoyl-Diacylglycerol kinase (rxn10257): ADP + 1,2-dianteisopentadecanoyl-sn-glycerol 3-phosphate <=> ATP + 1,2-Dianteisopentadecanoyl-sn-glycerol [cytoplasm]. Genes: peg.1623 or peg.2947
- isohexadecanoyl-Diacylglycerol kinase (rxn10258): ADP + 1,2-diisohexadecanoyl-sn-glycerol 3-phosphate <=> ATP + 1,2-Diisohexadecanoyl-sn-glycerol [cytoplasm]. Genes: peg.1623 or peg.2947
- isoheptadecanoyl-CDPdiacylglycerol:sn-glycerol-3-phosphate 3-phosphatidyltransferase (rxn10259): CMP + Diisoheptadecanoylphosphatidylglycerophosphate <=> sn-glycerol 3-phosphate + CDP-1,2-diisoheptadecanoylglycerol [cytoplasm]. Genes: peg.4047
- anteisoheptadecanoyl-CDPdiacylglycerol:sn-glycerol-3-phosphate 3-phosphatidyltransferase (rxn10260): CMP + Dianteisoheptadecanoylphosphatidylglycerophosphate <=> sn-glycerol 3-phosphate + CDP-1,2-dianteisoheptadecanoylglycerol [cytoplasm]. Genes: peg.4047
- isotetradecanoyl-CDPdiacylglycerol:sn-glycerol-3-phosphate 3-phosphatidyltransferase (rxn10261): CMP + Diisotetradecanoylphosphatidylglycerophosphate <=> sn-glycerol 3-phosphate + CDP-1,2-diisotetradecanoylglycerol [cytoplasm]. Genes: peg.4047
- isopentadecanoyl-CDPdiacylglycerol:sn-glycerol-3-phosphate 3-phosphatidyltransferase (rxn10262): CMP + Diisopentadecanoylphosphatidylglycerophosphate <=> sn-glycerol 3-phosphate + CDP-1,2-diisopentadecanoylglycerol [cytoplasm]. Genes: peg.4047
- anteisopentadecanoyl-CDPdiacylglycerol:sn-glycerol-3-phosphate 3-phosphatidyltransferase (rxn10263): CMP + Dianteisopentadecanoylphosphatidylglycerophosphate <=> sn-glycerol 3-phosphate + CDP-1,2-dianteisopentadecanoylglycerol [cytoplasm]. Genes: peg.4047
- isohexadecanoyl-CDPdiacylglycerol:sn-glycerol-3-phosphate 3-phosphatidyltransferase (rxn10264): CMP + Diisohexadecanoylphosphatidylglycerophosphate <=> sn-glycerol 3-phosphate + CDP-1,2-diisohexadecanoylglycerol [cytoplasm]. Genes: peg.4047
- palmitoyl-lipoteichoic acid synthesis (n=24), linked, N-acetylglucosamine substituted (rxn10307): 24 UDP + Palmitoyllipoteichoic acid (n=24), linked, N-acetyl-D-glucosamine <=> 24 UDP-N-acetyl-alpha-D-glucosamine + Palmitoyllipoteichoic acid (n=24), linked, unsubstituted [cytoplasm]. Genes: peg.1789
- myristoyl-lipoteichoic acid synthesis (n=24), linked, N-acetylglucosamine substituted (rxn10308): 24 UDP + Myristoyllipoteichoic acid (n=24), linked, N-acetyl-D-glucosamine <=> 24 UDP-N-acetyl-alpha-D-glucosamine + Myristoyllipoteichoic acid (n=24), linked, unsubstituted [cytoplasm]. Genes: peg.1789
- stearoyl-lipoteichoic acid synthesis (n=24), linked, N-acetylglucosamine substituted (rxn10309): 24 UDP + Stearoyllipoteichoic acid (n=24), linked, N-acetyl-D-glucosamine <=> 24 UDP-N-acetyl-alpha-D-glucosamine + Stearoyllipoteichoic acid (n=24), linked, unsubstituted [cytoplasm]. Genes: peg.1789
- isoheptadecanoyl-lipoteichoic acid synthesis (n=24), linked, N-acetylglucosamine substituted (rxn10310): 24 UDP + Isoheptadecanoyllipoteichoic acid (n=24), linked, N-acetyl-D-glucosamine <=> 24 UDP-N-acetyl-alpha-D-glucosamine + Isoheptadecanoyllipoteichoic acid (n=24), linked, unsubstituted [cytoplasm]. Genes: peg.1789
- anteisoheptadecanoyl-lipoteichoic acid synthesis (n=24), linked, N-acetylglucosamine substituted (rxn10311): 24 UDP + Anteisoheptadecanoyllipoteichoic acid (n=24), linked, N-acetyl-D-glucosamine <=> 24 UDP-N-acetyl-alpha-D-glucosamine + Anteisoheptadecanoyllipoteichoic acid (n=24), linked, unsubstituted [cytoplasm]. Genes: peg.1789
- isotetradecanoyl-lipoteichoic acid synthesis (n=24), linked, N-acetylglucosamine substituted (rxn10312): 24 UDP + Isotetradecanoyllipoteichoic acid (n=24), linked, N-acetyl-D-glucosamine <=> 24 UDP-N-acetyl-alpha-D-glucosamine + Isotetradecanoyllipoteichoic acid (n=24), linked, unsubstituted [cytoplasm]. Genes: peg.1789
- isopentadecanoyl-lipoteichoic acid synthesis (n=24), linked, N-acetylglucosamine substituted (rxn10313): 24 UDP + Isopentadecanoyllipoteichoic acid (n=24), linked, N-acetyl-D-glucosamine <=> 24 UDP-N-acetyl-alpha-D-glucosamine + Isopentadecanoyllipoteichoic acid (n=24), linked, unsubstituted [cytoplasm]. Genes: peg.1789
- anteisopentadecanoyl-lipoteichoic acid synthesis (n=24), linked, N-acetylglucosamine substituted (rxn10314): 24 UDP + Anteisopentadecanoyllipoteichoic acid (n=24), linked, N-acetyl-D-glucosamine <=> 24 UDP-N-acetyl-alpha-D-glucosamine + Anteisopentadecanoyllipoteichoic acid (n=24), linked, unsubstituted [cytoplasm]. Genes: peg.1789
- isohexadecanoyl-lipoteichoic acid synthesis (n=24), linked, N-acetylglucosamine substituted (rxn10315): 24 UDP + Isohexadecanoyllipoteichoic acid (n=24), linked, N-acetyl-D-glucosamine <=> 24 UDP-N-acetyl-alpha-D-glucosamine + Isohexadecanoyllipoteichoic acid (n=24), linked, unsubstituted [cytoplasm]. Genes: peg.1789
- ATP:2-amino-4-hydroxy-6-hydroxymethyl-7,8-dihydropteridine 6'-pyrophosphotransferase (rxn02503): AMP + H(+) + (7,8-dihydropterin-6-yl)methyl diphosphate <=> ATP + 6-hydroxymethyl-7,8-dihydropterin [cytoplasm]. Genes: peg.390 or peg.4637
- GDP:D-mannose-1-phosphate guanylyltransferase (rxn00640): GDP + alpha-D-mannose 1-phosphate + H(+) <=> GDP-alpha-D-mannose + phosphate [cytoplasm]. Genes: peg.1267 or peg.1762
- UDP-N-acetylmuramoyl-L-alanyl-gamma-D-glutamyl-meso-2,6-diaminopimeloyl-D-alanyl-D-alanine:undecaprenyl-phosphate phospho-N-acetylmuramoyl-pentapeptide-transferase (rxn03904): UMP + di-trans,octa-cis-undecaprenyl diphospho-N-acetyl-alpha-D-muramoyl-L-alanyl-D-glutamyl-meso-2,6-diaminopimeloyl-D-alanyl-D-alanine <=> all-trans-undecaprenyl phosphate + UDP-N-acetylmuramoyl-L-alanyl-D-glutamyl-6-carboxy-L-lysyl-D-alanyl- D-alanine [cytoplasm]. Genes: peg.1323
- Phosphatidylglycerol synthase (n-C16:0) (rxn09111): CMP + Phosphatidylglycerophosphate dihexadecanoyl <=> sn-glycerol 3-phosphate + CDP-1,2-dihexadecanoylglycerol [cytoplasm]. Genes: peg.4047
- Phosphatidylglycerol synthase (n-C16:1) (rxn09112): CMP + Phosphatidylglycerophosphate dihexadec-9-enoyl <=> sn-glycerol 3-phosphate + CDP-1,2-dihexadec-9-enoylglycerol [cytoplasm]. Genes: peg.4047
- Phosphatidylglycerol synthase (n-C18:0) (rxn09113): CMP + Phosphatidylglycerophosphate dioctadecanoyl <=> 1,2-dioctadecanoyl-sn-glycero-3-cytidine 5'-diphosphate + sn-glycerol 3-phosphate [cytoplasm]. Genes: peg.4047
- Phosphatidylserine syntase (n-C16:0) (rxn09208): CDP-1,2-dihexadecanoylglycerol + L-serine => CMP + phosphatidylserine dihexadecanoyl [cytoplasm]. Genes: peg.4616
- Phosphatidylserine syntase (n-C18:0) (rxn09210): 1,2-dioctadecanoyl-sn-glycero-3-cytidine 5'-diphosphate + L-serine => CMP + phosphatidylserine dioctadecanoyl [cytoplasm]. Genes: peg.4616
- ATP:selenide, water phosphotransferase (rxn02569): selenophosphate + AMP + 2 H(+) + phosphate <=> hydrogenselenide + ATP + H2O [cytoplasm]. Genes: peg.814
- UTP:N-acetyl-alpha-D-glucosamine-1-phosphate uridylyltransferase (rxn00293): UTP + N-acetyl-D-mannosamine 1-phosphate + H(+) <=> diphosphate + UDP-N-acetyl-alpha-D-glucosamine [cytoplasm]. Genes: peg.5341
- UDPMurAc(oyl-L-Ala-D-gamma-Glu-L-Lys-D-Ala-D-Ala):undecaprenyl-phosphate phospho-N-acetylmuramoyl-pentapeptide-transferase (rxn03903): UMP + Mur2Ac(oyl-L-Ala-gamma-D-Glu-L-Lys-D-Ala-D-Ala)-di-trans,octa-cis-undecaprenyl diphosphate <=> all-trans-undecaprenyl phosphate + UDP-N-acetyl-alpha-D-muramoyl-L-alanyl-gamma-D-glutamyl-L-lysyl-D-alanyl-D-alanine [cytoplasm]. Genes: peg.1323
- ATP:D-glycero-beta-D-manno-heptose 7-phosphate 1-phosphotransferase (rxn03918): ADP + D-glycero-beta-D-manno-heptose 1,7-bisphosphate + H(+) <=> ATP + D-glycero-beta-D-manno-heptose 7-phosphate [cytoplasm]. Genes: peg.4867
- UDP-N-acetyl-D-glucosamine:undecaprenyl-phosphate N-acetyl-D-glucosamine phosphotransferase (rxn08040): N-acetyl-alpha-D-glucosaminyl-di-trans,octa-cis-undecaprenyl diphosphate + UMP <=> UDP-N-acetyl-alpha-D-glucosamine + all-trans-undecaprenyl phosphate [cytoplasm]. Genes: peg.1789
- CoA:apo-[acyl-carrier-protein] pantetheinephosphotransferase (rxn06023): adenosine 3',5'-bisphosphate + ACP <=> CoA + Apoprotein [acyl carrier protein] [cytoplasm]. Genes: peg.1173
- ATP:carbamate phosphotransferase (rxn00114): ADP + carbamoyl phosphate + 2 H(+) => ATP + CO2 + NH4(+) [cytoplasm]. Genes: peg.990
- ATP:4-(Cytidine 5'-diphospho)-2-C-methyl-D-erythritol 2-phosphotransferase (rxn03908): ADP + 4-CDP-2-C-methyl-D-erythritol 2-phosphate + H(+) <=> ATP + 4-CDP-2-C-methyl-D-erythritol [cytoplasm]. Genes: peg.714
- CTP: 2-C-Methyl-D-erythritol 4-phosphate cytidylyltransferase (rxn03907): CTP + H(+) + 2-C-methyl-D-erythritol 4-phosphate <=> diphosphate + 4-CDP-2-C-methyl-D-erythritol [cytoplasm]. Genes: peg.1601
- CDP-diacylglycerol synthetase (n-C14:0) (rxn08307): CTP + 1,2-ditetradecanoyl-sn-glycerol 3-phosphate <=> diphosphate + CDP-1,2-ditetradecanoylglycerol [cytoplasm]. Genes: peg.1583
- CDP-diacylglycerol synthetase (n-C14:1) (rxn08308): CTP + 1,2-ditetradec-7-enoyl-sn-glycerol 3-phosphate <=> diphosphate + CDP-1,2-ditetradec-7-enoylglycerol [cytoplasm]. Genes: peg.1583
- CDP-diacylglycerol synthetase (n-C16:0) (rxn08309): CTP + 1,2-dihexadecanoyl-sn-glycerol 3-phosphate <=> diphosphate + CDP-1,2-dihexadecanoylglycerol [cytoplasm]. Genes: peg.1583
- CDP-diacylglycerol synthetase (n-C16:1) (rxn08310): CTP + 1,2-dihexadec-9-enoyl-sn-glycerol 3-phosphate <=> diphosphate + CDP-1,2-dihexadec-9-enoylglycerol [cytoplasm]. Genes: peg.1583
- CDP-diacylglycerol synthetase (n-C18:0) (rxn08311): CTP + 1,2-dioctadecanoyl-sn-glycerol 3-phosphate <=> diphosphate + 1,2-dioctadecanoyl-sn-glycero-3-cytidine 5'-diphosphate [cytoplasm]. Genes: peg.1583
- CDP-diacylglycerol synthetase (n-C18:1) (rxn08312): CTP + 1,2-dioctadec-11-enoyl-sn-glycerol 3-phosphate <=> diphosphate + CDP-1,2-dioctadec-11-enoylglycerol [cytoplasm]. Genes: peg.1583
- ATP:dGMP phosphotransferase (rxn01509): ADP + dGDP <=> ATP + dGMP [cytoplasm]. Genes: peg.4410 or peg.5227
- ATP:GMP phosphotransferase (rxn00239): GMP + ATP <=> GDP + ADP [cytoplasm]. Genes: peg.4410 or peg.5227
- Guanylate kinase (rxn09562): GMP + dATP <=> GDP + dADP [cytoplasm]. Genes: peg.4410 or peg.5227
- ATP:GTP 3'-diphosphotransferase (rxn00303): GTP + ATP <=> AMP + guanosine 3'-diphosphate 5'-triphosphate [cytoplasm]. Genes: peg.1643 or peg.5233
- ATP:4-amino-5-hydroxymethyl-2-methylpyrimidine 5-phosphotransferase (rxn02484): 4-amino-2-methyl-5-(phosphooxymethyl)pyrimidine + ADP + H(+) <=> 4-amino-5-hydroxymethyl-2-methylpyrimidine + ATP [cytoplasm]. Genes: peg.4717
- ATP:UDP phosphotransferase (rxn00117): UTP + ADP <=> UDP + ATP [cytoplasm]. Genes: peg.840
- ATP:CDP phosphotransferase (rxn00409): CDP + ATP <=> CTP + ADP [cytoplasm]. Genes: peg.840
- ATP:nicotinamide-nucleotide adenylyltransferase (rxn02155): deamido-NAD(+) + diphosphate <=> nicotinate beta-D-ribonucleotide + ATP + H(+) [cytoplasm]. Genes: peg.4745
- Phosphatidylglycerol synthase (n-C12:0) (rxn09108): CMP + Phosphatidylglycerophosphate (didodecanoyl, n-C12:0) <=> sn-glycerol 3-phosphate + CDP-1,2-didodecanoylglycerol [cytoplasm]. Genes: peg.4047
- ATP:N-ribosylnicotinamide 5'-phosphotransferase (rxn01671): beta-nicotinamide D-riboside + ATP <=> ADP + H(+) + beta-nicotinamide D-ribonucleotide [cytoplasm]. Genes: peg.2833
- ATP:sulfate adenylyltransferase (rxn00379): adenosine 5'-phosphosulfate + diphosphate <=> ATP + H(+) + sulfate [cytoplasm]. Genes: peg.1293 and peg.1294
- ATP:UMP phosphotransferase (rxn00119): UDP + ADP <=> UMP + ATP [cytoplasm]. Genes: peg.1580
- ITP:cytidine 5'-phosphotransferase (rxn00707): CMP + IDP + H(+) <=> ITP + cytidine [cytoplasm]. Genes: peg.1757
- ATP:IDP phosphotransferase (rxn00515): ITP + ADP <=> IDP + ATP [cytoplasm]. Genes: peg.840
- ATP:D-ribose-5-phosphate diphosphotransferase (rxn00770): alpha-D-ribofuranose 5-phosphate + ATP <=> 5-phospho-alpha-D-ribose 1-diphosphate + AMP + 3 H(+) [cytoplasm]. Genes: peg.713
- Sulfate adenyltransferase (rxn09240): adenosine 5'-phosphosulfate + GDP + diphosphate + phosphate <=> GTP + ATP + sulfate + H2O [cytoplasm]. Genes: peg.1293 and peg.1294
- ATP:adenylylsulfate 3'-phosphotransferase (rxn00361): adenosine 5'-phosphosulfate + ATP <=> 3'-phosphoadenylyl sulfate + ADP + H(+) [cytoplasm]. Genes: peg.1294
- ATP:pantetheine-4'-phosphate adenylyltransferase (rxn02175): 3'-dephospho-CoA + diphosphate <=> ATP + H(+) + (R)-4'-phosphopantetheine [cytoplasm]. Genes: peg.5054
- ATP:GDP phosphotransferase (rxn00237): GDP + ATP <=> GTP + ADP [cytoplasm]. Genes: peg.840
- ATP:CMP phosphotransferase (rxn00364): CDP + ADP <=> CMP + ATP [cytoplasm]. Genes: peg.1757
- CDP-diacylglycerol synthetase (n-C12:0) (rxn08306): CTP + 1,2-didodecanoyl-sn-glycerol 3-phosphate <=> diphosphate + CDP-1,2-didodecanoylglycerol [cytoplasm]. Genes: peg.1583
- ATP:dephospho-CoA 3'-phosphotransferase (rxn00100): 3'-dephospho-CoA + ATP => ADP + CoA + H(+) [cytoplasm]. Genes: peg.622
- ATP:3-phospho-D-glycerate 1-phosphotransferase (rxn01100): (2R)-3-phospho-glyceroyl phosphate + ADP <=> ATP + (2R)-3-phosphoglycerate [cytoplasm]. Genes: peg.4896
- ATP:glycerol 3-phosphotransferase (rxn00615): ADP + sn-glycerol 3-phosphate + H(+) <=> ATP + glycerol [cytoplasm]. Genes: peg.1066
- ATP:D-Gluconate 6-phosphotransferase (rxn01275): ADP + 6-phospho-D-gluconate + H(+) <=> D-gluconate + ATP [cytoplasm]. Genes: peg.3384
- dTTP:alpha-D-glucose-1-phosphate thymidylyltransferase (rxn01675): diphosphate + dTDP-alpha-D-glucose <=> alpha-D-glucose 1-phosphate + H(+) + dTTP [cytoplasm]. Genes: peg.1769
- ATP:D-tagatose-6-phosphate 1-phosphotransferase (rxn02314): D-tagatofuranose 6-phosphate + ATP <=> ADP + D-tagatofuranose 1,6-bisphosphate + H(+) [cytoplasm]. Genes: peg.785
- ATP:D-fructose-1-phosphate 6-phosphotransferase (rxn01492): ADP + beta-D-fructose 1,6-bisphosphate + H(+) <=> beta-D-fructose 1-phosphate + ATP [cytoplasm]. Genes: peg.785
- CTP:3-deoxy-D-manno-octulosonate cytidylyltransferase (rxn02405): CTP + 3-deoxy-D-manno-octulosonate => diphosphate + CMP-3-deoxy-beta-D-manno-octulosonate [cytoplasm]. Genes: peg.1887
- R02750 (rxn01987): ADP + 2-deoxy-D-ribose 5-phosphate + H(+) <=> ATP + 2-deoxy-D-ribose [cytoplasm]. Genes: peg.2436
- UTP:alpha-D-glucose-1-phosphate uridylyltransferase (rxn00213): UTP + alpha-D-glucose 1-phosphate + H(+) <=> diphosphate + UDP-alpha-D-glucose [cytoplasm]. Genes: peg.3781
- R05223 (rxn03538): GMP + adenosylcob(III)alamin + H(+) <=> adenosylcob(III)inamide-GDP + alpha-ribazole [cytoplasm]. Genes: peg.1668
- R06558 (rxn04413): GDP + adenosylcob(III)inamide phosphate + H(+) <=> GTP + adenosylcob(III)inamide [cytoplasm]. Genes: peg.1665
- ATP:D-ribose 5-phosphotransferase (rxn00772): ADP + alpha-D-ribofuranose 5-phosphate <=> D-ribose + ATP + H(+) [cytoplasm]. Genes: peg.2436
- R05222 (rxn03537): GTP + adenosylcob(III)inamide phosphate + H(+) <=> diphosphate + adenosylcob(III)inamide-GDP [cytoplasm]. Genes: peg.1665
- R05221 (rxn03536): ADP + adenosylcob(III)inamide phosphate + H(+) <=> adenosylcob(III)inamide + ATP [cytoplasm]. Genes: peg.1665
- ATP:D-glucose 6-phosphotransferase (rxn00216): ADP + D-glucose 6-phosphate + H(+) <=> D-glucose + ATP [cytoplasm]. Genes: peg.1002
- ATP:D-glycero-beta-D-manno-heptose 1-phosphate adenylyltransferase (rxn03916): ADP-D-glycero-beta-D-manno-heptose + diphosphate <=> D-glycero-beta-D-manno-heptose 1-phosphate + ATP + H(+) [cytoplasm]. Genes: peg.4867
- ATP:riboflavin 5'-phosphotransferase (rxn00392): ADP + FMN <=> ATP + 2 H(+) + riboflavin [cytoplasm]. Genes: peg.594
- ATP:FMN adenylyltransferase (rxn00122): FMN + ATP + H(+) => diphosphate + FAD [cytoplasm]. Genes: peg.594
- ATP:N-acetyl-L-glutamate 5-phosphotransferase (rxn01917): ADP + N-acetyl-L-glutamyl 5-phosphate <=> ATP + N-acetyl-L-glutamate [cytoplasm]. Genes: peg.5220
- ATP:L-aspartate 4-phosphotransferase (rxn00337): ADP + 4-phospho-L-aspartate <=> L-aspartate + ATP [cytoplasm]. Genes: peg.4414
- ATP:AMP phosphotransferase (rxn00097): 2 ADP <=> AMP + ATP [cytoplasm]. Genes: peg.1493
- adenylate kinase (Inorganic triphosphate) (rxn10052): ADP + diphosphate <=> AMP + H(+) + triphosphate [cytoplasm]. Genes: peg.1493
- ATP:nicotinamide-nucleotide adenylyltransferase (rxn00105): diphosphate + NAD(+) <=> ATP + H(+) + beta-nicotinamide D-ribonucleotide [cytoplasm]. Genes: peg.4745
- ATP:dAMP phosphotransferase (rxn01127): ADP + dADP <=> ATP + dAMP [cytoplasm]. Genes: peg.1493
- ATP:dGDP phosphotransferase (rxn01353): ADP + dGTP <=> ATP + dGDP [cytoplasm]. Genes: peg.840
- ATP:dCMP phosphotransferase (rxn01219): ADP + dCDP <=> ATP + dCMP [cytoplasm]. Genes: peg.1757
- diacylglycerol kinase (n-C12:0) (rxn08294): ADP + 1,2-didodecanoyl-sn-glycerol 3-phosphate <=> ATP + 1,2-Diacyl-sn-glycerol (didodecanoyl, n-C12:0) [cytoplasm]. Genes: peg.1623 or peg.2947
- diacylglycerol kinase (n-C14:1) (rxn08296): ADP + 1,2-ditetradec-7-enoyl-sn-glycerol 3-phosphate <=> ATP + 1,2-Diacyl-sn-glycerol (ditetradec-7-enoyl, n-C14:1) [cytoplasm]. Genes: peg.1623 or peg.2947
- diacylglycerol kinase (n-C16:1) (rxn08298): ADP + 1,2-dihexadec-9-enoyl-sn-glycerol 3-phosphate <=> ATP + 1,2-Diacyl-sn-glycerol (dihexadec-9-enoyl, n-C16:1) [cytoplasm]. Genes: peg.1623 or peg.2947
- diacylglycerol kinase (n-C18:1) (rxn08300): ADP + 1,2-dioctadec-11-enoyl-sn-glycerol 3-phosphate <=> ATP + 1,2-Diacyl-sn-glycerol (dioctadec-11-enoyl, n-C18:1) [cytoplasm]. Genes: peg.1623 or peg.2947
- Phosphoenolpyruvate:glycerone phosphotransferase (rxn00745): pyruvate + dihydroxyacetone phosphate <=> dihydroxyacetone + phosphoenolpyruvate [cytoplasm]. Genes: peg.784 and peg.939
- ATP:dTMP phosphotransferase (rxn01513): ADP + dTDP <=> ATP + dTMP [cytoplasm]. Genes: peg.3333 or peg.5395

Group: Transferases: transferring phosphorus-containing groups (EC 2.7)
